Gut microbiome atlas model msp_1266: Folate biosynthesis
Organism: [Acidiphilium] sp. CAG:727 (metagenomic species pangenome msp_1266)
4 reactions.
The model file names no subsystems; reactions are grouped by the subsystem or pathway that their identifiers have in BiGG, VMH, KEGG or MetaCyc, so a group may be only a fragment of its pathway.

1. ATP:2-amino-4-hydroxy-6-hydroxymethyl-7,8-dihydropteridine, EC 2.7.6.3
   ATP + 6-hydroxymethyl dihydropterin -> AMP + 2-Amino-4-hydroxy-6-hydroxymethyl-7-8-dihydropteridinediphosphate  (cytosol)

2. 2-Amino-4-hydroxy-6-hydroxymethyl-7,8-dihydropteridine-, EC 2.5.1.15
   ABEE + 2-Amino-4-hydroxy-6-hydroxymethyl-7-8-dihydropteridinediphosphate -> PPi + Dihydropteroate  (cytosol)

3. 4-amino-4-deoxychorismate pyruvate-lyase, EC 4.1.3.38
   ADC -> Pyruvate + H+ + ABEE  (cytosol)

4. 2-Amino-4-hydroxy-6-hydroxymethyl-7,8-dihydropteridine:4-, EC 2.5.1.15
   ABEE + 6-hydroxymethyl dihydropterin -> H2O + Dihydropteroate  (cytosol)